Organism: Acer truncatum
Source: MapMan bin assignment (PLAZA 5.0)

Genes assigned to this bin (2):
- Atru.chr3.325
- Atru.chr11.2692

MapMan bin: Photosynthesis > photophosphorylation > photosystem II > photosynthetic acclimation > non-photochemical quenching (NPQ) > qE/qZ-type quenching > xanthophyll cycle > zeaxanthin epoxidase (ZEP)
Identifier: 1.1.1.5.3.1.2.2
Parent bin: Photosynthesis > photophosphorylation > photosystem II > photosynthetic acclimation > non-photochemical quenching (NPQ) > qE/qZ-type quenching > xanthophyll cycle
